Pathway: Pantothenate and CoA biosynthesis - Halodesulfurarchaeum formicicum HTSR1
KEGG pathway halh00770
Organism: Halodesulfurarchaeum formicicum HTSR1 (Prokaryotes > Archaea > Methanobacteriota > Halodesulfurarchaeum)
The steps and any description are KEGG's general ones. This genome's genes are matched to them by orthology.
Class: Metabolism > Metabolism of cofactors and vitamins

Coenzyme A biosynthesis, archaea, 2-oxoisovalerate => 4-phosphopantoate => CoA (module M00914, complete in this genome)
Step 1: 3-Methyl-2-oxobutanoic acid => 2-Dehydropantoate. 5,10-Methylenetetrahydrofolate + 3-Methyl-2-oxobutanoic acid + H2O <=> Tetrahydrofolate + 2-Dehydropantoate (R01226, EC 2.1.2.11). Catalysed by 3-methyl-2-oxobutanoate hydroxymethyltransferase: panB2 (HTSR_1961), panB (HTSR_0568).
Step 2: 2-Dehydropantoate <=> (R)-Pantoate. (R)-Pantoate + NADP+ <=> 2-Dehydropantoate + NADPH + H+ (R02472, EC 1.1.1.169). Catalysed by 2-dehydropantoate 2-reductase: apbA (HTSR_1143).
Step 3: (R)-Pantoate => (R)-4-Phosphopantoate. ATP + (R)-Pantoate <=> ADP + (R)-4-Phosphopantoate (R09378, EC 2.7.1.169). Catalysed by pantoate kinase: HTSR_1477.
Step 4: (R)-4-Phosphopantoate => D-4'-Phosphopantothenate. ATP + (R)-4-Phosphopantoate + beta-Alanine <=> AMP + Diphosphate + D-4'-Phosphopantothenate (R09379, EC 6.3.2.36). Catalysed by 4-phosphopantoate---beta-alanine ligase: HTSR_1478.
Step 5: D-4'-Phosphopantothenate => (R)-4'-Phosphopantothenoyl-L-cysteine. CTP + D-4'-Phosphopantothenate + L-Cysteine <=> CMP + Diphosphate + (R)-4'-Phosphopantothenoyl-L-cysteine (R04231, EC 6.3.2.5). Catalysed by phosphopantothenoylcysteine decarboxylase / phosphopantothenate---cysteine ligase: dfp (HTSR_1033).
Step 6: (R)-4'-Phosphopantothenoyl-L-cysteine => Pantetheine 4'-phosphate. (R)-4'-Phosphopantothenoyl-L-cysteine <=> Pantetheine 4'-phosphate + CO2 (R03269, EC 4.1.1.36). Catalysed by phosphopantothenoylcysteine decarboxylase / phosphopantothenate---cysteine ligase: dfp.
Step 7: Pantetheine 4'-phosphate <=> Dephospho-CoA. ATP + Pantetheine 4'-phosphate <=> Diphosphate + Dephospho-CoA (R03035, EC 2.7.7.3). Catalysed by pantetheine-phosphate adenylyltransferase: coaD (HTSR_0578).
Step 8: Dephospho-CoA => CoA. GTP + Dephospho-CoA <=> GDP + CoA (R12608, EC 2.7.1.237). Catalysed by GTP-dependent dephospho-CoA kinase: HTSR_1917.

Pantothenate biosynthesis, valine/L-aspartate => pantothenate (module M00119, partly present)
Step 1: L-Valine <=> 3-Methyl-2-oxobutanoic acid. L-Valine + 2-Oxoglutarate <=> 3-Methyl-2-oxobutanoic acid + L-Glutamate (R01214, EC 2.6.1.42). Catalysed by branched-chain amino acid aminotransferase: HTSR_0277, pabC (HTSR_0298).
Step 2: 3-Methyl-2-oxobutanoic acid => 2-Dehydropantoate. Reaction R01226 (panB2, panB), as in step 1 of module M00914.
Step 3: 2-Dehydropantoate <=> (R)-Pantoate. Reaction R02472 (apbA), as in step 2 of module M00914.
Step 4: New starting compound: L-Aspartate => beta-Alanine. L-Aspartate <=> beta-Alanine + CO2 (R00489, EC 4.1.1.11). Catalysed by tyrosine decarboxylase / aspartate 1-decarboxylase: gadD (HTSR_1425).
Step 5: (R)-Pantoate + beta-Alanine => Pantothenate. Reaction R02473. No gene is listed for this step.

Further reactions
  3-Aminopropanal => beta-Alanine. 3-Aminopropanal + NAD+ + H2O <=> beta-Alanine + NADH + H+ (R00904, EC 1.2.1.3). Catalysed by aldehyde dehydrogenase (NAD+): HTSR_0222.
  Pyruvate => (S)-2-Acetolactate. (S)-2-Acetolactate + CO2 <=> 2 Pyruvate (R00226, EC 2.2.1.6). Catalysed by acetolactate synthase I/II/III large subunit: ilvH1 (HTSR_0385); acetolactate synthase I/III small subunit: ilvH2 (HTSR_0384).
  (S)-2-Acetolactate => (R)-2,3-Dihydroxy-3-methylbutanoate. (R)-2,3-Dihydroxy-3-methylbutanoate + NADP+ <=> (S)-2-Acetolactate + NADPH + H+ (R04439, EC 1.1.1.86). Catalysed by ketol-acid reductoisomerase: HTSR_0383.
  (R)-2,3-Dihydroxy-3-methylbutanoate => 3-Methyl-2-oxobutanoic acid. (R)-2,3-Dihydroxy-3-methylbutanoate <=> 3-Methyl-2-oxobutanoic acid + H2O (R04441, EC 4.2.1.9). Catalysed by dihydroxy-acid dehydratase: ilvD (HTSR_1107), ilvD2 (HTSR_1218).

Modules complete in this genome
  Valine/isoleucine biosynthesis, pyruvate => valine / 2-oxobutanoate => isoleucine (M00019)
  Coenzyme A biosynthesis, archaea, 2-oxoisovalerate => 4-phosphopantoate => CoA (M00914)
